Fatty acid synthesis in Sediminimonas qiaohouensis DSM 21189
Subsystem of EMBL GEMs Sediminimonas qiaohouensis DSM 21189, a genome-scale metabolic model of Sediminimonas qiaohouensis DSM 21189. It holds 3 reactions and 2 genes.
The model file names no subsystems; reactions are grouped by the subsystem or pathway that their identifiers have in BiGG, VMH, KEGG or MetaCyc, so a group may be only a fragment of its pathway.

1. B-ketoacyl synthetase (octadecanoate) (KAS13), EC 2.3.1.41
   Acetyl-CoA + 23 H+ + 8 Malonyl-CoA + 16 NADPH → 8 CO2 + 9 CoA + 7 H2O + 16 NADP+ + Octadecanoate (n-C18:0)  (cytosol)
   Genes: WP_026756567.1 and WP_026758950.1

2. B-ketoacyl synthetase (n-C18:1) (KAS17)
   Acetyl-CoA + 22 H+ + 8 Malonyl-CoA + 15 NADPH → 8 CO2 + 9 CoA + 7 H2O + 15 NADP+ + Octadecenoate (n-C18:1)  (cytosol)
   Genes: WP_026756567.1 and WP_026758950.1

3. B-ketoacyl synthetase (n-C16:1) (KAS7)
   Acetyl-CoA + 19 H+ + 7 Malonyl-CoA + 13 NADPH → 7 CO2 + 8 CoA + 6 H2O + Hexadecenoate (n-C16:1) + 13 NADP+  (cytosol)
   Genes: WP_026756567.1 and WP_026758950.1